MapMan bin: RNA processing > RNA 3'-end processing > mRNA polyadenylation > poly(A) RNA polymerase activity
Species: Lotus japonicus
Database: MapMan bin assignment (PLAZA 5.0)
Identifier: 16.3.1.1
Parent bin: RNA processing > RNA 3'-end processing > mRNA polyadenylation
Child terms with annotated genes: RNA processing > RNA 3'-end processing > mRNA polyadenylation > poly(A) RNA polymerase activity > poly(A) RNA polymerase (7); RNA processing > RNA 3'-end processing > mRNA polyadenylation > poly(A) RNA polymerase activity > poly(A) RNA polymerase regulatory protein (3)

RNA processing > RNA 3'-end processing > mRNA polyadenylation > poly(A) RNA polymerase activity > poly(A) RNA polymerase (7):
- Lj3g0003693
- Lj4g0008763
- Lj4g0018329
- Lj1g0014753
- Lj2g0027473
- Lj4g0024044
- Lj6g0003299

RNA processing > RNA 3'-end processing > mRNA polyadenylation > poly(A) RNA polymerase activity > poly(A) RNA polymerase regulatory protein (3):
Lj4g0023301, Lj4g0012561, Lj5g0011415
